# Cell cycle organisation > germline development > embryogenesis > E3 ubiquitin protein ligase (RHF)

Organism: Oryza sativa ssp. japonica
Source: MapMan bin assignment (PLAZA 5.0)

Genes assigned to this bin (1):
- LOC4334369 (E3 ubiquitin-protein ligase RHF2A)

Identifier: 13.7.4.4
Parent bin: Cell cycle organisation > germline development > embryogenesis
